A KEGG organism pathway
Organism: Caminibacter mediatlanticus (Prokaryotes > Bacteria > Campylobacterota > Caminibacter)
Derived from the reference map by orthology, which does not show that the pathway is active here.

## Reaction sequence 1
(1) D-Glucose 1-phosphate => dTDP-glucose. dTTP + D-Glucose 1-phosphate <=> Diphosphate + dTDP-glucose (R02328, EC 2.7.7.24). Catalysed by glucose-1-phosphate thymidylyltransferase: rfbA (FE773_05815).
(2) dTDP-glucose => dTDP-4-oxo-6-deoxy-D-glucose. dTDP-glucose <=> dTDP-4-oxo-6-deoxy-D-glucose + H2O (R06513, EC 4.2.1.46). Catalysed by dTDP-glucose 4,6-dehydratase: rfbB (FE773_05830), rfbB (FE773_01700).
(3) dTDP-4-oxo-6-deoxy-D-glucose <=> dTDP-4-dehydro-beta-L-rhamnose (R06514, EC 5.1.3.13). Catalysed by dTDP-4-dehydrorhamnose 3,5-epimerase: rfbC (FE773_05820), rfbC (FE773_01685).
(4) dTDP-4-dehydro-beta-L-rhamnose => dTDP-L-rhamnose. dTDP-L-rhamnose + NADP+ <=> dTDP-4-dehydro-beta-L-rhamnose + NADPH + H+ (R02777, EC 1.1.1.133). Catalysed by dTDP-4-dehydrorhamnose reductase: rfbD (FE773_05825), rfbD (FE773_01690).

## Reaction sequence 2
(1) GDP-mannose => GDP-4-dehydro-6-deoxy-D-mannose. GDP-mannose <=> GDP-4-dehydro-6-deoxy-D-mannose + H2O (R00888, EC 4.2.1.47). Catalysed by GDPmannose 4,6-dehydratase: gmd (FE773_01765).
(2) GDP-4-dehydro-6-deoxy-D-mannose => GDP-L-fucose. GDP-L-fucose + NADP+ <=> GDP-4-dehydro-6-deoxy-D-mannose + NADPH + H+ (R05692, EC 1.1.1.271). Catalysed by GDP-L-fucose synthase: FE773_01770.

## Reaction sequence 3 (genes listed for only part of it)
(1) UDP-N-acetyl-alpha-D-glucosamine => UDP-2-acetamido-2,6-dideoxy-beta-L-arabino-hexos-4-ulose. UDP-N-acetyl-alpha-D-glucosamine <=> UDP-2-acetamido-2,6-dideoxy-beta-L-arabino-hexos-4-ulose + H2O (R09697, EC 4.2.1.115). Catalysed by UDP-N-acetylglucosamine 4,6-dehydratase: pseB (FE773_01450).
(2) UDP-2-acetamido-2,6-dideoxy-beta-L-arabino-hexos-4-ulose => UDP-4-amino-4,6-dideoxy-N-acetyl-beta-L-altrosamine. Reaction R09825. No gene is listed for this step.
(3) UDP-4-amino-4,6-dideoxy-N-acetyl-beta-L-altrosamine => UDP-2,4-bis(acetamido)-2,4,6-trideoxy-beta-L-altropyranose. Reaction R09842. No gene is listed for this step.
(4) UDP-2,4-bis(acetamido)-2,4,6-trideoxy-beta-L-altropyranose => 2,4-Bis(acetamido)-2,4,6-trideoxy-beta-L-altropyranose. UDP-2,4-bis(acetamido)-2,4,6-trideoxy-beta-L-altropyranose + H2O <=> 2,4-Bis(acetamido)-2,4,6-trideoxy-beta-L-altropyranose + UDP (R09834, EC 3.6.1.57). Catalysed by UDP-2,4-diacetamido-2,4,6-trideoxy-beta-L-altropyranose hydrolase: pseG (FE773_01435).
(5) 2,4-Bis(acetamido)-2,4,6-trideoxy-beta-L-altropyranose => Pseudaminic acid. 2,4-Bis(acetamido)-2,4,6-trideoxy-beta-L-altropyranose + Phosphoenolpyruvate + H2O <=> Pseudaminic acid + Orthophosphate (R09841, EC 2.5.1.97). Catalysed by pseudaminic acid synthase: pseI (FE773_01415).
(6) Pseudaminic acid => CMP-pseudaminic acid. Pseudaminic acid + CTP <=> CMP-pseudaminic acid + Diphosphate (R09843, EC 2.7.7.81). Catalysed by pseudaminic acid cytidylyltransferase: pseF (FE773_01440).

## Further reactions
  UDP-glucose => UDP-glucuronate. UDP-glucose + H2O + 2 NAD+ <=> UDP-glucuronate + 2 NADH + 2 H+ (R00286, EC 1.1.1.22). Catalysed by UDPglucose 6-dehydrogenase: FE773_01675.
  UDP-N-acetyl-alpha-D-glucosamine <=> UDP-N-acetyl-D-mannosamine (R00420, EC 5.1.3.14). Catalysed by UDP-N-acetylglucosamine 2-epimerase (non-hydrolysing): FE773_01780.
  D-Mannose 1-phosphate <=> GDP-mannose. GTP + D-Mannose 1-phosphate <=> Diphosphate + GDP-mannose (R00885, EC 2.7.7.13). Catalysed by mannose-1-phosphate guanylyltransferase: FE773_08565.
  D-Glucose 1-phosphate <=> UDP-glucose. UTP + D-Glucose 1-phosphate <=> Diphosphate + UDP-glucose (R00289, EC 2.7.7.9). Catalysed by UTP--glucose-1-phosphate uridylyltransferase: galU (FE773_01670).
  N-Acetyl-alpha-D-glucosamine 1-phosphate => UDP-N-acetyl-alpha-D-glucosamine. UTP + N-Acetyl-alpha-D-glucosamine 1-phosphate <=> Diphosphate + UDP-N-acetyl-alpha-D-glucosamine (R00416, EC 2.7.7.23). Catalysed by bifunctional UDP-N-acetylglucosamine pyrophosphorylase / glucosamine-1-phosphate N-acetyltransferase: glmU (FE773_07505).

## Other genes on the map
  galE (FE773_01665): UDP-glucose 4-epimerase GalE [K01784; EC 5.1.3.2]
  FE773_01855: NAD-dependent epimerase [K08679; EC 5.1.3.6]

This pathway is O-Antigen nucleotide sugar biosynthesis - Caminibacter mediatlanticus.
KEGG pathway cmed00541
Class: Metabolism > Glycan biosynthesis and metabolism

## Modules complete in this genome
  CMP-KDO biosynthesis, ribulose-5P => CMP-KDO (M00063)
  dTDP-L-Rha biosynthesis, Glc-1P => dTDP-L-Rha (M00793)
  GDP-L-Fuc biosynthesis, GDP-Man => GDP-L-Fuc (M01016)
